# Tyrosine metabolism - Campylobacter helveticus
KEGG pathway chv00350
Organism: Campylobacter helveticus (Prokaryotes > Bacteria > Campylobacterota > Campylobacter)
Projected from a reference pathway through KEGG orthologs, so not all of it need apply to this organism.
Class: Metabolism > Amino acid metabolism

## Reactions
* L-Tyrosine <=> 3-(4-Hydroxyphenyl)pyruvate. L-Tyrosine + 2-Oxoglutarate <=> 3-(4-Hydroxyphenyl)pyruvate + L-Glutamate (R00734, EC 2.6.1.1, 2.6.1.9). Catalysed by aspartate aminotransferase: aspB (CHELV3228_1250); histidinol-phosphate aminotransferase: hisC (CHELV3228_0590).
